EMBL GEMs Nonomuraea jiangxiensis CGMCC 4 6533: Sulfur metabolism
Organism: Nonomuraea jiangxiensis CGMCC 4 6533
6 reactions and 4 genes.
The model file names no subsystems; reactions are grouped by the subsystem or pathway that their identifiers have in BiGG, VMH, KEGG or MetaCyc, so a group may be only a fragment of its pathway.

reaction | equation | compartment | EC | gene rule | PMID
FMNH2 dependent monooxygenase | Reduced FMN + O2 + Taurine → Aminoacetaldehyde + FMN + H+ + H2O + Sulfite | cytosol | - | WP_090945616.1 | -
Aminoacetaldehyde oxidation | Aminoacetaldehyde + H2O + NAD+ → Glycine + 2 H+ + NADH | cytosol | - | WP_090929521.1 | -
Thiosulfate Reductase | 2 Reduced glutathione + Thiosulfate ⇌ Oxidized glutathione + Hydrogen sulfide + Sulfite | cytosol | 2.8.1.3 | - | -
MSHAMID | H2O + Bimane conjugated mycothiol (mtb) → 1D-myo-inositol 2-deoxy-D-glucopyranoside + Acetyl-cystine-bimane | cytosol | - | WP_090932454.1 | -
Mycothiol synthase | Acetyl-CoA + Cys-1D-myo-inositol 2-deoxy-D-glucopyranoside → CoA + Mycothiol (reduced) | cytosol | - | WP_090931585.1 | -
Metanesulfonate reductase  NADPH2 | 3 H2O + 3 NADP+ + Methanethiol ⇌ 4 H+ + Methanesulfonate + 3 NADPH | cytosol | 1.8.2.2 | - | -